Pathway: Valine, leucine and isoleucine degradation - Rhodoferax sp. WC2427
KEGG pathway rhof00280
Organism: Rhodoferax sp. WC2427 (Prokaryotes > Bacteria > Betaproteobacteria > Rhodoferax)
Derived from the reference map by orthology, which does not show that the pathway is active here.
Class: Metabolism > Amino acid metabolism

## Leucine degradation, leucine => acetoacetate + acetyl-CoA (module M00036, partly present)
Step 1: L-Leucine <=> 4-Methyl-2-oxopentanoate. L-Leucine + 2-Oxoglutarate <=> 4-Methyl-2-oxopentanoate + L-Glutamate (R01090, EC 2.6.1.42). Catalysed by branched-chain amino acid aminotransferase: AB3G31_00825.
Step 2: 4-Methyl-2-oxopentanoate + Enzyme N6-(lipoyl)lysine => [Dihydrolipoyllysine-residue (2-methylpropanoyl)transferase] S-(3-methylbutanoyl)dihydrolipoyllysine. Reaction R07601 then R07602. No gene is listed for this step.
Step 3: [Dihydrolipoyllysine-residue (2-methylpropanoyl)transferase] S-(3-methylbutanoyl)dihydrolipoyllysine => 3-Methylbutanoyl-CoA + Enzyme N6-(dihydrolipoyl)lysine. Reaction R04097. No gene is listed for this step.
Step 4: Enzyme N6-(dihydrolipoyl)lysine => Enzyme N6-(lipoyl)lysine. Enzyme N6-(dihydrolipoyl)lysine + NAD+ <=> Enzyme N6-(lipoyl)lysine + NADH + H+ (R07618, EC 1.8.1.4). Catalysed by dihydrolipoyl dehydrogenase: lpdA (AB3G31_08195), lpdA (AB3G31_14465).
Step 5: From the product of step 3: 3-Methylbutanoyl-CoA => 3-Methylcrotonyl-CoA. 3-Methylbutanoyl-CoA + FAD <=> 3-Methylcrotonyl-CoA + FADH2 (R04095, EC 1.3.8.4). Catalysed by isovaleryl-CoA dehydrogenase: AB3G31_08480.
Step 6: 3-Methylcrotonyl-CoA => 3-Methylglutaconyl-CoA. ATP + 3-Methylcrotonyl-CoA + HCO3- <=> ADP + Orthophosphate + 3-Methylglutaconyl-CoA (R04138, EC 6.4.1.4). Catalysed by 3-methylcrotonyl-CoA carboxylase alpha subunit: AB3G31_08460; 3-methylcrotonyl-CoA carboxylase beta subunit: AB3G31_08470.
Step 7: 3-Methylglutaconyl-CoA <=> (S)-3-Hydroxy-3-methylglutaryl-CoA. (S)-3-Hydroxy-3-methylglutaryl-CoA <=> 3-Methylglutaconyl-CoA + H2O (R02085, EC 4.2.1.18). Catalysed by methylglutaconyl-CoA hydratase: AB3G31_08465.
Step 8: (S)-3-Hydroxy-3-methylglutaryl-CoA => Acetoacetate. (S)-3-Hydroxy-3-methylglutaryl-CoA <=> Acetyl-CoA + Acetoacetate (R01360, EC 4.1.3.4). Catalysed by hydroxymethylglutaryl-CoA lyase: AB3G31_08455, AB3G31_20170.

## Propanoyl-CoA metabolism, propanoyl-CoA => succinyl-CoA (module M00741, partly present)
Step 1: Propanoyl-CoA => (S)-Methylmalonyl-CoA. ATP + Propanoyl-CoA + HCO3- <=> ADP + Orthophosphate + (S)-Methylmalonyl-CoA (R01859, EC 6.4.1.3). Catalysed by propionyl-CoA carboxylase alpha subunit: AB3G31_13760; propionyl-CoA carboxylase beta subunit: AB3G31_13765; acetyl-CoA/propionyl-CoA/long-chain acyl-CoA carboxylase, biotin carboxylase, biotin carboxyl carrier protein: AB3G31_15255.
Step 2: (S)-Methylmalonyl-CoA <=> (R)-Methylmalonyl-CoA. Reaction R02765. No gene is listed for this step.
Step 3: (R)-Methylmalonyl-CoA <=> Succinyl-CoA (R00833, EC 5.4.99.2). Catalysed by methylmalonyl-CoA mutase: scpA (AB3G31_13775).

## Further reactions
  2-Methylbut-2-enoyl-CoA => (2S,3S)-3-Hydroxy-2-methylbutanoyl-CoA. (2S,3S)-3-Hydroxy-2-methylbutanoyl-CoA <=> 2-Methylbut-2-enoyl-CoA + H2O (R04204, EC 4.2.1.17). Catalysed by enoyl-CoA hydratase: AB3G31_18415.
  2-Methylacetoacetyl-CoA => Propanoyl-CoA + Acetyl-CoA. Propanoyl-CoA + Acetyl-CoA <=> CoA + 2-Methylacetoacetyl-CoA (R00927, EC 2.3.1.16). Catalysed by acetyl-CoA acyltransferase: AB3G31_02020, AB3G31_12085.
  Acetyl-CoA <=> Acetoacetyl-CoA. 2 Acetyl-CoA <=> CoA + Acetoacetyl-CoA (R00238, EC 2.3.1.16, 2.3.1.9). Catalysed by acetyl-CoA C-acetyltransferase: AB3G31_12085, AB3G31_05740, bktB (AB3G31_13825), AB3G31_17595, AB3G31_19020; acetyl-CoA acyltransferase: AB3G31_02020, AB3G31_12085.
  2-Methylprop-2-enoyl-CoA => (S)-3-Hydroxyisobutyryl-CoA. 2-Methylprop-2-enoyl-CoA + H2O <=> (S)-3-Hydroxyisobutyryl-CoA (R04224, EC 4.2.1.17). Catalysed by enoyl-CoA hydratase: AB3G31_18415.
  (S)-3-Hydroxyisobutyrate <=> (S)-Methylmalonate semialdehyde. (S)-3-Hydroxyisobutyrate + NAD+ <=> (S)-Methylmalonate semialdehyde + NADH + H+ (R05066, EC 1.1.1.31). Catalysed by 3-hydroxyisobutyrate dehydrogenase: AB3G31_21240.
  Methylmalonate => (R)-Methylmalonyl-CoA. Methylmalonate + CoA + ATP <=> (R)-Methylmalonyl-CoA + AMP + Diphosphate (R03383, EC 6.2.1.-). Catalysed by malonyl-CoA/methylmalonyl-CoA synthetase: AB3G31_14250.
  3-Methylcrotonyl-CoA <=> 3-Hydroxyisovaleryl-CoA. 3-Hydroxyisovaleryl-CoA <=> 3-Methylcrotonyl-CoA + H2O (R04137, EC 4.2.1.17). Catalysed by enoyl-CoA hydratase: AB3G31_18415.
  Acetoacetate <=> Acetoacetyl-CoA. Succinyl-CoA + Acetoacetate <=> Succinate + Acetoacetyl-CoA (R00410, EC 2.8.3.5). Catalysed by 3-oxoacid CoA-transferase subunit A: AB3G31_09385; 3-oxoacid CoA-transferase subunit B: AB3G31_09390.
  L-Valine <=> 3-Methyl-2-oxobutanoic acid. L-Valine + 2-Oxoglutarate <=> 3-Methyl-2-oxobutanoic acid + L-Glutamate (R01214, EC 2.6.1.42). Catalysed by branched-chain amino acid aminotransferase: AB3G31_00825.
  2-Methyl-3-oxopropanoate => Propanoyl-CoA. 2-Methyl-3-oxopropanoate + CoA + NAD+ <=> Propanoyl-CoA + CO2 + NADH + H+ (R00922, EC 1.2.1.27). Catalysed by malonate-semialdehyde dehydrogenase (acetylating) / methylmalonate-semialdehyde dehydrogenase: AB3G31_15540.
  L-Isoleucine <=> (S)-3-Methyl-2-oxopentanoic acid. L-Isoleucine + 2-Oxoglutarate <=> (S)-3-Methyl-2-oxopentanoic acid + L-Glutamate (R02199, EC 2.6.1.42). Catalysed by branched-chain amino acid aminotransferase: AB3G31_00825.
  L-3-Aminoisobutanoate <=> (S)-Methylmalonate semialdehyde. L-Alanine + (S)-Methylmalonate semialdehyde <=> Pyruvate + L-3-Aminoisobutanoate (R04187, EC 2.6.1.18). Catalysed by beta-alanine--pyruvate transaminase: AB3G31_00660.

## Other genes on the map
  AB3G31_20855
